# Asthma - Saimiri boliviensis boliviensis (Bolivian squirrel monkey)
KEGG pathway sbq05310
Organism: Saimiri boliviensis boliviensis (Bolivian squirrel monkey) (Eukaryotes > Animals > Mammals > Primates)
The steps and any description are KEGG's general ones. This genome's genes are matched to them by orthology.
Class: Human Diseases > Immune disease

Asthma is a complex syndrome with many clinical phenotypes in both adults and children. Its major characteristics include a variable degree of airflow obstruction, bronchial hyperresponsiveness, and airway inflammation. Inhaled allergens encounter antigen presenting cells (APC) that line the airway. Upon recognition of the antigen and activation by APC, naive T cells differentiate into TH2 cells. Activated TH2 stimulate the formation of IgE by B cells. IgE molecules bind to IgE receptors located on mast cells. The crosslinking of mast-cell-bound IgE by allergens leads to the release of biologically active mediators (histamine, leukotrienes) by means of degranulation and, so, to the immediate symptoms of allergy. Mast cells also release chemotactic factors that contribute to the recruitment of inflammatory cells, particularly eosinophils, whose proliferation and differentiation from bone marrow progenitors is promoted by IL-5. The activation of eosinophils leads to release of toxic granules and oxygen free radicals that lead to tissue damage and promote the development of chronic inflammation.

[Interactions and regulation (reference wiring, genes placed by orthology)]
- 101053828 [MHC2] group (101053828 [MHC2], 101054155 [MHC2], 101053201 [MHC2], 101054478 [MHC2], 101052879 [MHC2], 101034517 [MHC2], 101041326 [MHC2], 101034208 [MHC2], 101041640 [MHC2], 101038711 [MHC2], 104650606 [MHC2], 101039757 [MHC2], 101039220 [MHC2], 101040088 [MHC2], 101052651 [MHC2], 101052977 [MHC2]) activates 101031681 [TRBV].
- CD40LG activates CD40.
- 101040997 [IGH] group (101040997 [IGH], 101054381 [IGH], 101033685 [IGH], 101041646 [IGH]) binds FCER1A/MS4A2/FCER1G.

[Genes]
- 101053828: HLA class II histocompatibility antigen, DQ beta 1 chain-like isoform X2 [K06752]
- 101054155: HLA class II histocompatibility antigen, DQ alpha 1 chain-like [K06752]
- 101053201: HLA class II histocompatibility antigen, DQ beta 1 chain isoform X4 [K06752]
- 101054478: HLA class II histocompatibility antigen, DQ alpha 2 chain isoform X1 [K06752]
- 101052879: HLA class II histocompatibility antigen, DRB1-4 beta chain-like [K06752]
- 101034517: HLA class II histocompatibility antigen, DRB1-4 beta chain-like isoform X1 [K06752]
- 101041326: HLA class II histocompatibility antigen, DRB1-4 beta chain-like [K06752]
- 101034208: HLA class II histocompatibility antigen, DRB1-9 beta chain-like [K06752]
- 101041640: mamu class II histocompatibility antigen, DR alpha chain [K06752]
- 101038711: HLA class II histocompatibility antigen, DM beta chain isoform X1 [K06752]
- 104650606: HLA class II histocompatibility antigen, DM alpha chain [K06752]
- 101039757: HLA class II histocompatibility antigen, DO alpha chain [K06752]
- 101039220: HLA class II histocompatibility antigen, DP beta 1 chain [K06752]
- 101040088: HLA class II histocompatibility antigen, DP alpha 1 chain isoform X1 [K06752]
- 101052651: HLA class II histocompatibility antigen, DQ beta 2 chain-like [K06752]
- 101052977: H-2 class II histocompatibility antigen, E-S beta chain-like [K06752]
- 101031681: uncharacterized protein LOC101031681 [K10785]
- IL4 (101038267): interleukin-4 isoform X1 [K05430]
- CD40LG (101051030): CD40 ligand [K03161]
- CD40 (101037196): tumor necrosis factor receptor superfamily member 5 isoform X1 [K03160]
- 101040997: immunoglobulin heavy chain [K06856]
- 101054381: immunoglobulin heavy chain [K06856]
- 101033685: immunoglobulin heavy chain [K06856]
- 101041646: immunoglobulin heavy chain [K06856]
- FCER1A (101051969): high affinity immunoglobulin epsilon receptor subunit alpha [K08089]
- MS4A2 (101053567): high affinity immunoglobulin epsilon receptor subunit beta [K08090]
- FCER1G (101050914): high affinity immunoglobulin epsilon receptor subunit gamma [K07983]
- IL9 (101047729): interleukin-9 [K05432]
- IL10 (101052580): interleukin-10 [K05443]
- IL13 (101038789): interleukin-13 [K05435]
- IL5 (101039737): interleukin-5 [K05428]
- 101053125: eotaxin [K16597]
- TNF (101031357): tumor necrosis factor isoform X2 [K03156]
- IL3 (101043897): interleukin-3 [K04736]
- PRG2 (104650700): bone marrow proteoglycan isoform X1 [K10786]
- EPX (101047687): eosinophil peroxidase [K10788; EC 1.11.1.7]

[Compounds on the reference map, across all species]
Histamine; Prostaglandin D2; Leukotriene C4; 2-Acetyl-1-alkyl-sn-glycero-3-phosphocholine; Leukotriene D4

[Related pathways]
- Cytokine-cytokine receptor interaction; Cell adhesion molecules; Antigen processing and presentation; JAK-STAT signaling pathway; T cell receptor signaling pathway; B cell receptor signaling pathway; Fc epsilon RI signaling pathway
